Organism: Rattus norvegicus (translated from human by orthology)
Evidence: text mining, prediction, high-throughput screens or automatic expansion of pathway diagrams; not curated as such by hand

Text-mined or predicted regulation:
1. Tp53 (Cellular tumor antigen p53) induces transcription of [this gene product] [ExTRI; PMID 22990203]
2. Transcription factors without a cited paper, each regulates transcription of [this gene product]: A0A8I5ZMQ8, Foxa1, Gata2 [PAZAR, DoRothEA confidence D]; Ebf1, Ep300, Mef2a, Mef2c, Nfkb1, Zzz3 [ENCODE-distal]

Target: A6HWA4
Identifier: A6HWA4